MapMan bin: RNA biosynthesis > organelle machinery > RNA polymerase activities > plastid-encoded RNA polymerase (PEP) complex > core components > core component RpoC2
Species: Aegilops tauschii
Database: MapMan bin assignment (PLAZA 5.0)
Identifier: 15.6.1.2.1.4
Parent bin: RNA biosynthesis > organelle machinery > RNA polymerase activities > plastid-encoded RNA polymerase (PEP) complex > core components

Genes assigned to this bin (1):
- AET5Gv20013600
